Pathway: Glycerolipid metabolism - Staphylococcus simulans
KEGG pathway ssif00561
Organism: Staphylococcus simulans (Prokaryotes > Bacteria > Bacilli > Staphylococcus)
The steps and any description are KEGG's general ones. This genome's genes are matched to them by orthology.
Class: Metabolism > Lipid metabolism

Acylglycerol degradation (module M00098, partly present)
Step 1: Triacylglycerol => 1,2-Diacyl-sn-glycerol. Triacylglycerol + H2O <=> 1,2-Diacyl-sn-glycerol + Fatty acid (R02250, EC 3.1.1.3). Catalysed by triacylglycerol lipase: AL483_09275.
Step 2: 1,2-Diacyl-sn-glycerol => 1-Acylglycerol. 1,2-Diacyl-sn-glycerol + H2O <=> 1-Acylglycerol + Fatty acid (R02687, EC 3.1.1.3). Catalysed by triacylglycerol lipase: AL483_09275.
Step 3: 1-Acylglycerol => Glycerol. Reaction R01351. No gene is listed for this step.

Further reactions
  1-Acyl-sn-glycerol 3-phosphate => Phosphatidate. Phosphatidate + CoA <=> 1-Acyl-sn-glycerol 3-phosphate + Acyl-CoA (R02241, EC 2.3.1.51). Catalysed by 1-acyl-sn-glycerol-3-phosphate acyltransferase: AL483_03285.
  Glycerol => sn-Glycerol 3-phosphate. ATP + Glycerol <=> ADP + sn-Glycerol 3-phosphate (R00847, EC 2.7.1.30). Catalysed by glycerol kinase: glpK (AL483_05200).
  Acyl phosphate + sn-Glycerol 3-phosphate => 1-Acyl-sn-glycerol 3-phosphate. Acyl phosphate + sn-Glycerol 3-phosphate <=> 1-Acyl-sn-glycerol 3-phosphate + Orthophosphate (R12241, EC 2.3.1.275). Catalysed by acyl phosphate:glycerol-3-phosphate acyltransferase: plsY (AL483_04960).
  1,2-Diacyl-sn-glycerol => Phosphatidate. ATP + 1,2-Diacyl-sn-glycerol <=> ADP + Phosphatidate (R02240, EC 2.7.1.107). Catalysed by diacylglycerol kinase (ATP): AL483_02440.
  1,2-Diacyl-sn-glycerol => 3-D-Glucosyl-1,2-diacylglycerol. UDP-glucose + 1,2-Diacyl-sn-glycerol <=> UDP + 3-D-Glucosyl-1,2-diacylglycerol (R02689, EC 2.4.1.315). Catalysed by processive 1,2-diacylglycerol beta-glucosyltransferase: AL483_06885.
  3-D-Glucosyl-1,2-diacylglycerol => Diglucosyldiacylglycerol. 3-D-Glucosyl-1,2-diacylglycerol + UDP-glucose <=> Diglucosyldiacylglycerol + UDP (R04377, EC 2.4.1.315). Catalysed by processive 1,2-diacylglycerol beta-glucosyltransferase: AL483_06885.
  Diglucosyldiacylglycerol => Glycerophosphoglycoglycerolipid. Phosphatidylglycerol + Diglucosyldiacylglycerol <=> 1,2-Diacyl-sn-glycerol + Glycerophosphoglycoglycerolipid (R05081, EC 2.7.8.20). Catalysed by lipoteichoic acid synthase: AL483_08000.
  alpha-Kojibiosyldiacylglycerol => Glycerophosphoglycoglycerolipid. Phosphatidylglycerol + alpha-Kojibiosyldiacylglycerol <=> 1,2-Diacyl-sn-glycerol + Glycerophosphoglycoglycerolipid (R10849, EC 2.7.8.20). Catalysed by lipoteichoic acid synthase: AL483_08000.
  Glycerone => Glycerone phosphate. Phosphoenolpyruvate + Glycerone <=> Pyruvate + Glycerone phosphate (R01012, EC 2.7.1.121). Catalysed by phosphoenolpyruvate---glycerone phosphotransferase subunit DhaK: AL483_11805; phosphoenolpyruvate---glycerone phosphotransferase subunit DhaL: dhaL (AL483_11810); phosphoenolpyruvate---glycerone phosphotransferase subunit DhaM: AL483_11815.
  D-Glyceraldehyde <=> D-Glycerate. D-Glyceraldehyde + NAD+ + H2O <=> D-Glycerate + NADH + H+ (R01752, EC 1.2.1.3). Catalysed by aldehyde dehydrogenase (NAD+): AL483_01750, AL483_11865.
  D-Glycerate => 2-Phospho-D-glycerate. D-Glycerate + ATP <=> 2-Phospho-D-glycerate + ADP (R08572, EC 2.7.1.165). Catalysed by glycerate 2-kinase: AL483_05410, AL483_07885, AL483_11060.
  Acyl-[acyl-carrier protein] => Acyl phosphate. Acyl-[acyl-carrier protein] + Orthophosphate <=> Acyl phosphate + Acyl-carrier protein (R12240, EC 2.3.1.274). Catalysed by phosphate acyltransferase: AL483_05655.
